# Protein biosynthesis > translation initiation > Pre-Initiation Complex (PIC) module > eIF2 Met-tRNA binding factor activity > eIF2-regulatory factor (eIF5C)

Organism: Lotus japonicus
Source: MapMan bin assignment (PLAZA 5.0)

Genes assigned to this bin (1):
- Lj1g0016551

Identifier: 17.4.1.2.4
Parent bin: Protein biosynthesis > translation initiation > Pre-Initiation Complex (PIC) module > eIF2 Met-tRNA binding factor activity
